A KEGG organism pathway
Organism: Komagataeibacter europaeus (Prokaryotes > Bacteria > Alphaproteobacteria > Komagataeibacter)
Derived from the reference map by orthology, which does not show that the pathway is active here.
Only part of this genome's gene assignments is listed here.

Reactions:
- 2-Phosphoglycolate => Glycolate. 2-Phosphoglycolate + H2O <=> Glycolate + Orthophosphate (R01334, EC 3.1.3.18). Catalysed by phosphoglycolate phosphatase: S101446_00005, S101446_03041.
- Hydrogen peroxide => Oxygen. 2 Hydrogen peroxide <=> Oxygen + 2 H2O (R00009, EC 1.11.1.6). Catalysed by catalase: katE (S101446_00414).
- Glycine => L-Serine. 5,10-Methylenetetrahydrofolate + Glycine + H2O <=> Tetrahydrofolate + L-Serine (R00945, EC 2.1.2.1). Catalysed by glycine hydroxymethyltransferase: glyA (S101446_00991).
- Hydroxypyruvate => D-Glycerate. D-Glycerate + NAD+ <=> Hydroxypyruvate + NADH + H+ (R01388, EC 1.1.1.81). Catalysed by glyoxylate/hydroxypyruvate reductase: ghrA (S101446_03164).
- Hydroxypyruvate => D-Glycerate. D-Glycerate + NADP+ <=> Hydroxypyruvate + NADPH + H+ (R01392, EC 1.1.1.79, 1.1.1.81). Catalysed by glyoxylate/hydroxypyruvate reductase: ghrA.
- Glycine => Ammonia. Glycine + Tetrahydrofolate + NAD+ <=> 5,10-Methylenetetrahydrofolate + Ammonia + CO2 + NADH + H+ (R01221, EC 1.4.1.27). Catalysed by glycine cleavage system P protein (glycine dehydrogenase): gldC (S101446_02783); dihydrolipoyl dehydrogenase: pdhD (S101446_01148), S101446_02462; glycine cleavage system T protein (aminomethyltransferase): S101446_02781.
- Acetyl-CoA + Oxaloacetate <=> Citrate. Citrate + CoA <=> Acetyl-CoA + H2O + Oxaloacetate (R00351, EC 2.3.3.1). Catalysed by citrate synthase: gltA (S101446_01074).
- Citrate <=> cis-Aconitate. Citrate <=> cis-Aconitate + H2O (R01325, EC 4.2.1.3). Catalysed by aconitate hydratase A / 2-methylisocitrate dehydratase: acnA (S101446_02412).
- cis-Aconitate <=> Isocitrate. Isocitrate <=> cis-Aconitate + H2O (R01900, EC 4.2.1.3). Catalysed by aconitate hydratase A / 2-methylisocitrate dehydratase: acnA.
- Glycolaldehyde <=> Glycolate. Glycolaldehyde + NAD+ + H2O <=> Glycolate + NADH + H+ (R01333, EC 1.2.1.21). Catalysed by lactaldehyde dehydrogenase / glycolaldehyde dehydrogenase: aldA (S101446_02805).
- Glycolate <=> Glyoxylate. Glycolate + NADP+ <=> Glyoxylate + NADPH + H+ (R00465, EC 1.1.1.79). Catalysed by glyoxylate/hydroxypyruvate reductase: ghrA.
- L-Glutamate => L-Glutamine. ATP + L-Glutamate + Ammonia <=> ADP + Orthophosphate + L-Glutamine (R00253, EC 6.3.1.2). Catalysed by glutamine synthetase: glnA (S101446_00798), S101446_02588, S101446_03119.
- D-Glycerate => 2-Phospho-D-glycerate. D-Glycerate + ATP <=> 2-Phospho-D-glycerate + ADP (R08572, EC 2.7.1.165). Catalysed by glycerate 2-kinase: S101446_02803.
- 4-Hydroxy-2-oxoglutarate <=> Pyruvate + Glyoxylate (R00470, EC 4.1.3.42). Catalysed by 2-dehydro-3-deoxyphosphogluconate aldolase / (4S)-4-hydroxy-2-oxoglutarate aldolase: S101446_02770.
- N-Formylderivatives => Formate. N-Formyl-L-glutamate + H2O <=> Formate + L-Glutamate (R00525, EC 3.5.1.68). Catalysed by N-formylglutamate deformylase: hutG (S101446_00264).
- N-Formylderivatives => Formate. 10-Formyltetrahydrofolate + H2O <=> Formate + Tetrahydrofolate (R00944, EC 3.5.1.10). Catalysed by formyltetrahydrofolate deformylase: purU (S101446_00788), S101446_01896.

Name of this pathway: Glyoxylate and dicarboxylate metabolism - Komagataeibacter europaeus
KEGG pathway keu00630
Class: Metabolism > Carbohydrate metabolism

Modules complete in this genome:
- Glycine cleavage system (M00621)
